Purine and Pyrimidine Biosynthesis in Aerococcus sanguinicola CCUG43001
Subsystem of EMBL GEMs Aerococcus sanguinicola CCUG43001, a genome-scale metabolic model of Aerococcus sanguinicola CCUG43001. It holds 19 reactions and 23 genes.
The model file names no subsystems; reactions are grouped by the subsystem or pathway that their identifiers have in BiGG, VMH, KEGG or MetaCyc, so a group may be only a fragment of its pathway.

1. Aspartate carbamoyltransferase (ASPCT), EC 2.1.3.2
   L-Aspartate + Carbamoyl phosphate => N-Carbamoyl-L-aspartate + H+ + Phosphate  (cytosol)
   Genes: WP_083505597.1

2. Dihydroorotase (DHORTS), EC 3.5.2.3
   (S)-Dihydroorotate + H2O <=> N-Carbamoyl-L-aspartate + H+  (cytosol)
   Genes: AWM72_RS08425 [WP_067976201_1]

3. CTP synthase (glutamine) (CTPS2), EC 6.3.4.2
   ATP + L-Glutamine + H2O + UTP => ADP + CTP + L-Glutamate + 2 H+ + Phosphate  (cytosol)
   Genes: AWM72_RS05300 [WP_067974361_1]

4. Dihydoorotic acid dehydrogenase  irreversible (DHORDi), EC 1.3.99.11
   (S)-Dihydroorotate + O2 => Hydrogen peroxide + Orotate  (cytosol)
   Genes: AWM72_RS08265 [WP_067976154_1] or (AWM72_RS08440 [WP_067976206_1] and AWM72_RS08445 [WP_067976208_1])

5. Orotate phosphoribosyltransferase (ORPT), EC 2.4.2.10
   Orotidine 5'-phosphate + Diphosphate <=> Orotate + 5-Phospho-alpha-D-ribose 1-diphosphate  (cytosol)
   Genes: pyrE [WP_067973843_1]

6. Glutamine phosphoribosyldiphosphate amidotransferase (GLUPRT), EC 2.4.2.14
   L-Glutamine + H2O + 5-Phospho-alpha-D-ribose 1-diphosphate => L-Glutamate + Diphosphate + 5-Phospho-beta-D-ribosylamine  (cytosol)
   Genes: WP_083272414.1

7. Phosphoribosylglycinamide synthase (PRAGSr), EC 6.3.4.13
   ATP + Glycine + 5-Phospho-beta-D-ribosylamine <=> ADP + N1-(5-Phospho-D-ribosyl)glycinamide + H+ + Phosphate  (cytosol)
   Genes: purD [WP_067973486_1]

8. Phosphoribosylglycinamide formyltransferase (GARFT), EC 2.1.2.2
   10-Formyltetrahydrofolate + N1-(5-Phospho-D-ribosyl)glycinamide <=> N2-Formyl-N1-(5-phospho-D-ribosyl)glycinamide + H+ + 5,6,7,8-Tetrahydrofolate  (cytosol)
   Genes: purN [WP_067973490_1]

9. Phosphoribosylaminoimidazolecarboxamide formyltransferase (AICART), EC 2.1.2.3
   10-Formyltetrahydrofolate + 5-Amino-1-(5-Phospho-D-ribosyl)imidazole-4-carboxamide <=> 5-Formamido-1-(5-phospho-D-ribosyl)imidazole-4-carboxamide + 5,6,7,8-Tetrahydrofolate  (cytosol)
   Genes: purH [WP_067973488_1]

10. Orotidine-5'-phosphate decarboxylase (OMPDC), EC 4.1.1.23
   H+ + Orotidine 5'-phosphate => CO2 + UMP  (cytosol)
   Genes: pyrF [WP_067973846_1]

11. Phosphoribosylaminoimidazolesuccinocarboxamide synthase (PRASCSi), EC 6.3.2.6
   5-amino-1-(5-phospho-D-ribosyl)imidazole-4-carboxylate + L-Aspartate + ATP => (S)-2-[5-Amino-1-(5-phospho-D-ribosyl)imidazole-4-carboxamido]succinate + ADP + H+ + Phosphate  (cytosol)
   Genes: purC [WP_067973519_1]

12. Adenylosuccinate lyase (ADSL2r), EC 4.3.2.2
   (S)-2-[5-Amino-1-(5-phospho-D-ribosyl)imidazole-4-carboxamido]succinate <=> 5-Amino-1-(5-Phospho-D-ribosyl)imidazole-4-carboxamide + Fumarate  (cytosol)
   Genes: purB [WP_067973530_1]

13. Adenylsuccinate lyase (ADSL1r), EC 4.3.2.2
   N6-(1,2-Dicarboxyethyl)-AMP <=> AMP + Fumarate  (cytosol)
   Genes: purB [WP_067973530_1]

14. Fumarate dependent DHORD (DHORDfum), EC 1.3.98.1
   (S)-Dihydroorotate + Fumarate => Orotate + Succinate  (cytosol)
   Genes: AWM72_RS08265 [WP_067976154_1]

15. Adenylosuccinate synthase (ADSS), EC 6.3.4.4
   L-Aspartate + GTP + IMP => N6-(1,2-Dicarboxyethyl)-AMP + GDP + 2 H+ + Phosphate  (cytosol)
   Genes: AWM72_RS04040 [WP_067973589_1]

16. Guanylate kinase  GMPdATP (GK2), EC 2.7.4.8
   DATP + GMP <=> DADP + GDP  (cytosol)
   Genes: gmk [WP_067972310_1]

17. GMP reductase (GMPR), EC 1.7.1.7
   GMP + 2 H+ + NADPH => IMP + NADP+ + Ammonium  (cytosol)
   Genes: AWM72_RS05840 [WP_067974713_1]

18. IMP dehydrogenase (IMPD), EC 1.1.1.205
   H2O + IMP + NAD+ => H+ + NADH + Xanthosine 5'-phosphate  (cytosol)
   Genes: guaB [WP_067973742_1] or AWM72_RS05620 [WP_067974572_1] or AWM72_RS06690 [WP_067975157_1] or AWM72_RS07345 [WP_067975573_1]

19. GMP synthase (GMPS2), EC 6.3.5.2
   ATP + L-Glutamine + H2O + Xanthosine 5'-phosphate => AMP + L-Glutamate + GMP + 2 H+ + Diphosphate  (cytosol)
   Genes: mnmA [WP_067971757_1] or guaA [WP_067976615_1]

Genes: purB, AWM72_RS04040, purH, WP_083505597.1, AWM72_RS05300, AWM72_RS08265, AWM72_RS08440, AWM72_RS08445, AWM72_RS08425, purN, gmk, WP_083272414.1, AWM72_RS05840, mnmA, guaA, guaB, AWM72_RS05620, AWM72_RS06690, AWM72_RS07345, pyrF, pyrE, purD, purC